A KEGG organism pathway
Organism: Corynebacterium striatum (Prokaryotes > Bacteria > Actinomycetota > Corynebacterium)
The steps and any description are KEGG's general ones. This genome's genes are matched to them by orthology.

## Interactions and regulation (reference wiring, genes placed by orthology)
Key: -> activation, -| inhibition, => induced expression, =| repressed expression, --- binding, -+- dissociation, ..> indirect effect, -/- lost interaction, ... state change.
CBE89_06010 [ptsI] -> CBE89_05995 [ptsH] (phosphorylation)
CBE89_05995 [ptsH] -> CBE89_12515 [nagE]; CBE89_11605 [scrA]; CBE89_02505 [bglF]; the complex of CBE89_10470 [ulaA] + CBE89_10475 [ulaC]; CBE89_10520 [manP] (phosphorylation)
CBE89_12515 [nagE] is linked to N-Acetyl-D-glucosamine 6-phosphate (relation type not given)
CBE89_02505 [bglF] is linked to Arbutin 6-phosphate/Salicin 6-phosphate (relation type not given)
CBE89_11605 [scrA] is linked to Sucrose 6-phosphate (relation type not given)
CBE89_10520 [manP] -> D-Mannose 6-phosphate (phosphorylation)
The complex of CBE89_10470 [ulaA] + CBE89_10475 [ulaC] is linked to L-Ascorbate 6-phosphate (relation type not given)
CBE89_05995 [ptsH] -> CBE89_06000 [fruA] (phosphorylation)
CBE89_06005 [fruK] is linked to beta-D-Fructose 1,6-bisphosphate (relation type not given)
N-Acetyl-D-glucosamine is linked to CBE89_12515 [nagE] (relation type not given)
Sucrose is linked to CBE89_11605 [scrA] (relation type not given)
Arbutin/Salicin is linked to CBE89_02505 [bglF] (relation type not given)
D-Mannose -> CBE89_10520 [manP] (phosphorylation)
Ascorbate is linked to the complex of CBE89_10470 [ulaA] + CBE89_10475 [ulaC] (relation type not given)

## Genes
CBE89_06010: phosphoenolpyruvate--protein phosphotransferase [K08483; EC 2.7.3.9]
CBE89_05995: HPr family phosphocarrier protein [K02784]
CBE89_12515: PTS N-acetylmuramic acid transporter subunit IIBC [K02804; EC 2.7.1.193]
CBE89_11605: PTS beta-glucoside transporter subunit EIIBCA [K02810; EC 2.7.1.211]
CBE89_02505: PTS beta-glucoside transporter subunit EIIBCA [K02757; EC 2.7.1.-]
CBE89_10520: PTS mannose transporter subunit IIABC [K25814; EC 2.7.1.191]
CBE89_10475: PTS sugar transporter [K02821; EC 2.7.1.194]
CBE89_10470: PTS ascorbate transporter subunit IIC [K03475]
CBE89_06000: PTS lactose transporter subunit IIC [K02770; EC 2.7.1.202]
CBE89_06005: 1-phosphofructokinase [K00882; EC 2.7.1.56]

The pathway described above: Phosphotransferase system (PTS) - Corynebacterium striatum
KEGG pathway cstr02060
Class: Environmental Information Processing > Membrane transport
